Organism: Melittangium boletus DSM 14713. Proteins placed by automatic annotation (unreviewed entries).

Sub-pathway: D-alanine from L-alanine
Step 1 of 1: alanine racemase (EC 5.1.1.1). Genes: MEBOL_003620 (A0A250IEH5)
  L-alanine = D-alanine [RHEA:20249]

Pathway: D-alanine biosynthesis (amino-acid biosynthesis) in Melittangium boletus DSM 14713.
